Thiamine metabolism - Prunus mume (Japanese apricot)
KEGG pathway pmum00730
Organism: Prunus mume (Japanese apricot) (Eukaryotes > Plants > Eudicots > Rose family)
The steps and any description are KEGG's general ones. This genome's genes are matched to them by orthology.
Class: Metabolism > Metabolism of cofactors and vitamins

Thiamine salvage pathway, HMP/HET => TMP (module M00899, complete in this genome)
1) 5-(2-Hydroxyethyl)-4-methylthiazole => 4-Methyl-5-(2-phosphooxyethyl)thiazole. ATP + 5-(2-Hydroxyethyl)-4-methylthiazole <=> ADP + 4-Methyl-5-(2-phosphooxyethyl)thiazole (R04448, EC 2.7.1.50). Catalysed by hydroxyethylthiazole kinase: 103323767.
2) New starting compound: 4-Amino-5-hydroxymethyl-2-methylpyrimidine => 4-Amino-2-methyl-5-(phosphooxymethyl)pyrimidine. ATP + 4-Amino-5-hydroxymethyl-2-methylpyrimidine <=> ADP + 4-Amino-2-methyl-5-(phosphooxymethyl)pyrimidine (R03471, EC 2.7.1.49). Catalysed by hydroxymethylpyrimidine kinase / phosphomethylpyrimidine kinase / thiamine-phosphate diphosphorylase: TH1 (103318894).
3) 4-Amino-2-methyl-5-(phosphooxymethyl)pyrimidine => 4-Amino-5-hydroxymethyl-2-methylpyrimidine diphosphate. ATP + 4-Amino-2-methyl-5-(phosphooxymethyl)pyrimidine <=> ADP + 4-Amino-5-hydroxymethyl-2-methylpyrimidine diphosphate (R04509, EC 2.7.4.7). Catalysed by hydroxymethylpyrimidine kinase / phosphomethylpyrimidine kinase / thiamine-phosphate diphosphorylase: TH1.
4) 4-Amino-5-hydroxymethyl-2-methylpyrimidine diphosphate + 4-Methyl-5-(2-phosphooxyethyl)thiazole => Thiamin monophosphate. 4-Amino-5-hydroxymethyl-2-methylpyrimidine diphosphate + 4-Methyl-5-(2-phosphooxyethyl)thiazole <=> Diphosphate + Thiamin monophosphate (R03223, EC 2.5.1.3). Catalysed by hydroxymethylpyrimidine kinase / phosphomethylpyrimidine kinase / thiamine-phosphate diphosphorylase: TH1.

Thiamine biosynthesis, plants, AIR (+ NAD+) => TMP/thiamine/TPP (module M00897, partly present)
1) Glycine + NAD+ => ADP-5-ethyl-4-methylthiazole-2-carboxylate. NAD+ + Glycine + [Protein]-L-cysteine <=> ADP-5-ethyl-4-methylthiazole-2-carboxylate + Nicotinamide + [Protein]-dehydroalanine + 3 H2O (R10685, EC 2.4.2.60). Catalysed by cysteine-dependent adenosine diphosphate thiazole synthase: LOC103342510 (103342510).
2) ADP-5-ethyl-4-methylthiazole-2-carboxylate => 2-(2-Carboxy-4-methylthiazol-5-yl)ethyl phosphate. Reaction R10711. No gene is listed for this step.
3) New starting compound: Aminoimidazole ribotide => 4-Amino-2-methyl-5-(phosphooxymethyl)pyrimidine. Reaction R03472. No gene is listed for this step.
4) 4-Amino-2-methyl-5-(phosphooxymethyl)pyrimidine => 4-Amino-5-hydroxymethyl-2-methylpyrimidine diphosphate. Reaction R04509 (TH1), as in step 3 of module M00899.
5) 4-Amino-5-hydroxymethyl-2-methylpyrimidine diphosphate + 2-(2-Carboxy-4-methylthiazol-5-yl)ethyl phosphate => Thiamin monophosphate. 4-Amino-5-hydroxymethyl-2-methylpyrimidine diphosphate + 2-(2-Carboxy-4-methylthiazol-5-yl)ethyl phosphate <=> Thiamin monophosphate + Diphosphate + CO2 (R10712, EC 2.5.1.3). Catalysed by hydroxymethylpyrimidine kinase / phosphomethylpyrimidine kinase / thiamine-phosphate diphosphorylase: TH1.
6) Thiamin monophosphate => Thiamine. Thiamin monophosphate + H2O <=> Thiamine + Orthophosphate (R02135, EC 3.1.3.100). Catalysed by ribosome biogenesis GTPase / thiamine phosphate phosphatase: EMB1688 (103322050); thiamine phosphate phosphatase / amino-HMP aminohydrolase: 103318720, 103334406.
7) Thiamine => Thiamin diphosphate. ATP + Thiamine <=> AMP + Thiamin diphosphate (R00619, EC 2.7.6.2). Catalysed by thiamine pyrophosphokinase: 103333916.

Further reactions
* Thiamin diphosphate => Thiamin monophosphate. Thiamin diphosphate + H2O <=> Thiamin monophosphate + Orthophosphate (R00615, EC 3.6.1.15, 3.6.1.-). Catalysed by nucleoside-triphosphatase: 103340320; ribosome biogenesis GTPase / thiamine phosphate phosphatase: EMB1688.
* Thiamin diphosphate => Thiamin triphosphate. Thiamin diphosphate + ADP <=> Thiamin triphosphate + AMP (R11319, EC 2.7.4.3). Catalysed by adenylate kinase: AMK2 (103319181), 103330359, 103332505, ADK1 (103338039), 103340450, 103341365.
* N-Formyl-4-amino-5-aminomethyl-2-methylpyrimidine => 4-Amino-5-aminomethyl-2-methylpyrimidine. N-Formyl-4-amino-5-aminomethyl-2-methylpyrimidine + H2O <=> 4-Amino-5-aminomethyl-2-methylpyrimidine + Formate (R11313, EC 3.5.1.-). Catalysed by formylaminopyrimidine deformylase / aminopyrimidine aminohydrolase: 103323142.
* 4-Amino-5-aminomethyl-2-methylpyrimidine => 4-Amino-5-hydroxymethyl-2-methylpyrimidine. 4-Amino-5-aminomethyl-2-methylpyrimidine + H2O <=> 4-Amino-5-hydroxymethyl-2-methylpyrimidine + Ammonia (R09993, EC 3.5.99.-). Catalysed by formylaminopyrimidine deformylase / aminopyrimidine aminohydrolase: 103323142; thiamine phosphate phosphatase / amino-HMP aminohydrolase: 103318720, 103334406.
* D-Glyceraldehyde 3-phosphate + Pyruvate => 1-Deoxy-D-xylulose 5-phosphate. Pyruvate + D-Glyceraldehyde 3-phosphate <=> 1-Deoxy-D-xylulose 5-phosphate + CO2 (R05636, EC 2.2.1.7). Catalysed by 1-deoxy-D-xylulose-5-phosphate synthase: DXPS3 (103320056), 103322910, 103335117.
* [Enzyme]-cysteine + L-Cysteine => [Enzyme]-S-sulfanylcysteine. [Enzyme]-cysteine + L-Cysteine <=> [Enzyme]-S-sulfanylcysteine + L-Alanine (R07460, EC 2.8.1.7). Catalysed by cysteine desulfurase: NFS1 (103335741).

Modules complete in this genome
* Thiamine salvage pathway, HMP/HET => TMP (M00899)
